Organism: Capsicum annuum
Source: MapMan bin assignment (PLAZA 5.0)

Genes assigned to this bin (2):
- CAN.G1514.1
- CAN.G437.19

MapMan bin: Protein biosynthesis > ribosome biogenesis > rRNA biosynthesis > ITS2 rRNA removal > pre-rRNA cleavage factor (LAS1)
Identifier: 17.1.1.9.1
Parent bin: Protein biosynthesis > ribosome biogenesis > rRNA biosynthesis > ITS2 rRNA removal
